A KEGG organism pathway
Organism: Lachnoanaerobaculum gingivalis (Prokaryotes > Bacteria > Clostridia > Lachnoanaerobaculum)
The steps and any description are KEGG's general ones. This genome's genes are matched to them by orthology.

## Reactions
* Phylloquinone => Phylloquinol. Phylloquinone + NADH + H+ <=> Phylloquinol + NAD+ (R03816, EC 1.6.5.2). Catalysed by NAD(P)H dehydrogenase (quinone): QJR73_03870, QJR73_03910.
* Menaquinone => Menaquinol. Menaquinone + H+ + NADH <=> Menaquinol + NAD+ (R02964, EC 1.6.5.2). Catalysed by NAD(P)H dehydrogenase (quinone): QJR73_03870, QJR73_03910.

This pathway is Ubiquinone and other terpenoid-quinone biosynthesis - Lachnoanaerobaculum gingivalis.
KEGG pathway lgg00130
Class: Metabolism > Metabolism of cofactors and vitamins
